# D-Amino acid metabolism - Candidatus Nanogingivalaceae bacterium JCVI_28_bin.11
KEGG pathway nbj00470
Organism: Candidatus Nanogingivalaceae bacterium JCVI_28_bin.11 (Prokaryotes > Bacteria > Bacteria incertae sedis > unclassified Nanogingivalaceae)
Projected from a reference pathway through KEGG orthologs, so not all of it need apply to this organism.
Only part of this genome's gene assignments is listed here.
Class: Metabolism > Metabolism of other amino acids

## Reactions
* D-Glutamate => UDP-N-acetylmuramoyl-L-alanyl-D-glutamate. ATP + UDP-N-acetylmuramoyl-L-alanine + D-Glutamate <=> ADP + Orthophosphate + UDP-N-acetylmuramoyl-L-alanyl-D-glutamate (R02783, EC 6.3.2.9). Catalysed by UDP-N-acetylmuramoylalanine--D-glutamate ligase: murD (HXK95_000985).
